NAD(+) biosynthesis in Paxillus rubicundulus Ve08.2h10

Class: Cofactor biosynthesis. Proteins placed by automatic annotation (unreviewed entries).

Sub-pathway: NAD(+) from nicotinamide D-ribonucleotide
Step 1 of 1: nicotinamide-nucleotide adenylyltransferase (EC 2.7.7.1). Genes: PAXRUDRAFT_822131 (A0A0D0ECU0)
  beta-nicotinamide D-ribonucleotide + ATP + H(+) = diphosphate + NAD(+) [RHEA:21360]

Sub-pathway: nicotinate D-ribonucleotide from nicotinate
Step 1 of 1: nicotinate phosphoribosyltransferase (EC 6.3.4.21). Genes: PAXRUDRAFT_147374 (A0A0D0D6I7)
  5-phospho-alpha-D-ribose 1-diphosphate + nicotinate + ATP + H2O = nicotinate beta-D-ribonucleotide + ADP + phosphate + diphosphate [RHEA:36163]

Sub-pathway: quinolinate from L-kynurenine
Step 1 of 3: kynurenine 3-monooxygenase (EC 1.14.13.9). Genes: BNA4 (PAXRUDRAFT_132444, A0A0D0DL46)
  L-kynurenine + NADPH + O2 + H(+) = 3-hydroxy-L-kynurenine + NADP(+) + H2O [RHEA:20545]
Step 2 of 3: kynureninase (EC 3.7.1.3). Genes: BNA5 (PAXRUDRAFT_553723, A0A0D0DW06)
  L-kynurenine + H2O = anthranilate + L-alanine + H(+) [RHEA:16813]
  3-hydroxy-L-kynurenine + H2O = 3-hydroxyanthranilate + L-alanine + H(+) [RHEA:25143]
Step 3 of 3: 3-hydroxyanthranilate 3,4-dioxygenase (EC 1.13.11.6). Genes: BNA1 (PAXRUDRAFT_471516, A0A0D0DPW4)
  3-hydroxyanthranilate + O2 = (2Z,4Z)-2-amino-3-carboxymuconate 6-semialdehyde [RHEA:17953]

Sub-pathway: nicotinate D-ribonucleotide from quinolinate
Step 1 of 1: nicotinate-nucleotide diphosphorylase (carboxylating) (EC 2.4.2.19). Genes: PAXRUDRAFT_777104 (A0A0D0ECW0)
  nicotinate beta-D-ribonucleotide + CO2 + diphosphate = quinolinate + 5-phospho-alpha-D-ribose 1-diphosphate + 2 H(+) [RHEA:12733]

Sub-pathway: deamido-NAD(+) from nicotinate D-ribonucleotide
Step 1 of 1: nicotinate-nucleotide adenylyltransferase (EC 2.7.7.18); nicotinamide-nucleotide adenylyltransferase (EC 2.7.7.1). Genes: PAXRUDRAFT_426567 (A0A0D0DXH0)
  nicotinate beta-D-ribonucleotide + ATP + H(+) = deamido-NAD(+) + diphosphate [RHEA:22860]
  beta-nicotinamide D-ribonucleotide + ATP + H(+) = diphosphate + NAD(+) [RHEA:21360]

Sub-pathway: NAD(+) from deamido-NAD(+) (L-Gln route)
Step 1 of 1: NAD(+) synthase (glutamine-hydrolyzing) (EC 6.3.5.1). Genes: PAXRUDRAFT_35820 (A0A0D0CFT6)
  deamido-NAD(+) + L-glutamine + ATP + H2O = L-glutamate + AMP + diphosphate + NAD(+) + H(+) [RHEA:24384]
